Organism: Nocardiopsis alba ATCC BAA-2165, genome GCF_000294515.1 (Actinomycetota); 10 of 18 orthologous groups of one pathway present.

- Pgi, Glucose-6-phosphate isomerase (COG0166; EC 5.3.1.9): B005_RS23640 (WP_014910966.1, 563 aa)
  alpha-D-glucose 6-phosphate = beta-D-fructose 6-phosphate
- PfkA, 6-phosphofructokinase, ATP- or PPi-dependent (COG0205; EC 2.7.1.11;EC 2.7.1.90): B005_RS00370 (WP_014910132.1, 341 aa)
  beta-D-fructose 6-phosphate + ATP = beta-D-fructose 1,6-bisphosphate + ADP + H(+); beta-D-fructose 6-phosphate + diphosphate = beta-D-fructose 1,6-bisphosphate + phosphate + H(+)
- RbsK, 6-phosphofructokinase, ribokinase family (COG0524; EC 2.7.1.11): B005_RS00530 (WP_014912632.1, 323 aa), B005_RS01735 (WP_014910637.1, 311 aa), B005_RS06010 (WP_041562123.1, 305 aa), B005_RS08110 (WP_238543862.1, 282 aa), B005_RS10250 (WP_014913208.1, 331 aa), B005_RS19600 (WP_014911441.1, 313 aa), B005_RS22960 (WP_081536583.1, 303 aa)
  beta-D-fructose 6-phosphate + ATP = beta-D-fructose 1,6-bisphosphate + ADP + H(+)
- Fba, Fructose bisphosphate aldolase, class II (COG0191; EC 4.1.2.13): B005_RS10060 (WP_014912124.1, 340 aa)
  beta-D-fructose 1,6-bisphosphate = D-glyceraldehyde 3-phosphate + dihydroxyacetone phosphate
- TpiA, Triosephosphate isomerase (COG0149; EC 5.3.1.1): B005_RS25090 (WP_014910514.1, 259 aa)
  D-glyceraldehyde 3-phosphate = dihydroxyacetone phosphate
- GapA, Glyceraldehyde-3-phosphate dehydrogenase (COG0057; EC 1.2.1.12): B005_RS25100 (WP_014911115.1, 334 aa)
  D-glyceraldehyde 3-phosphate + phosphate + NAD(+) = (2R)-3-phospho-glyceroyl phosphate + NADH + H(+)
- Pgk, 3-phosphoglycerate kinase (COG0126; EC 2.7.2.3): B005_RS25095 (WP_014909709.1, 394 aa)
  (2R)-3-phosphoglycerate + ATP = (2R)-3-phospho-glyceroyl phosphate + ADP
- GpmA, Phosphoglycerate mutase, BPG-dependent (COG0588; EC 5.4.2.11): B005_RS06890 (WP_014910768.1, 248 aa)
  (2R)-2-phosphoglycerate = (2R)-3-phosphoglycerate
- Eno, Enolase (COG0148; EC 4.2.1.11): B005_RS12985 (WP_014909559.1, 427 aa)
  (2R)-2-phosphoglycerate = phosphoenolpyruvate + H2O
- PykF, Pyruvate kinase (COG0469; EC 2.7.1.40): B005_RS17515 (WP_026124910.1, 476 aa)
  pyruvate + ATP = phosphoenolpyruvate + ADP + H(+)
Not found in this genome: Glk (COG0837), Hxk (COG5026), OxdD (COG2140), Pfk2 (COG4809), Fba1 (COG3588), FbaB (COG1830), GpmI (COG0696), ApgM (COG3635)

Pathway or system: Glycolysis.
